Organism: Okibacterium fritillariae. Proteins placed by automatic annotation (unreviewed entries).

Member: glycine hydroxymethyltransferase (EC 2.1.2.1). Genes: glyA (SAMN06309945_0857, A0A1T5IUQ3)
  (6R)-5,10-methylene-5,6,7,8-tetrahydrofolate + glycine + H2O = (6S)-5,6,7,8-tetrahydrofolate + L-serine [RHEA:15481]
Member: methenyltetrahydrofolate cyclohydrolase (EC 3.5.4.9); methylenetetrahydrofolate dehydrogenase (NADP(+)) (EC 1.5.1.5). Genes: folD (SAMN06309945_0858, A0A1T5IU79)
  (6R)-5,10-methenyltetrahydrofolate + H2O = (6R)-10-formyltetrahydrofolate + H(+) [RHEA:23700]
  (6R)-5,10-methylene-5,6,7,8-tetrahydrofolate + NADP(+) = (6R)-5,10-methenyltetrahydrofolate + NADPH [RHEA:22812]

Pathway: tetrahydrofolate interconversion (one-carbon metabolism) in Okibacterium fritillariae.
